EMBL GEMs Lactobacillus vini DSM 20605: Folate Metabolism
Organism: Lactobacillus vini DSM 20605
9 reactions and 6 genes.
The model file names no subsystems; reactions are grouped by the subsystem or pathway that their identifiers have in BiGG, VMH, KEGG or MetaCyc, so a group may be only a fragment of its pathway.

reaction | equation | compartment | EC | gene rule | PMID
DHFOR2: Dihydrofolate reductase | 7,8-Dihydrofolate + NADP+ <=> NADPH + Folate | cytosol | - | WP_010579960.1 | -
FTHFLi: Formate-tetrahydrofolate ligase | ATP + Formate + 5,6,7,8-Tetrahydrofolate => 10-Formyltetrahydrofolate + ADP + Phosphate | cytosol | 6.3.4.3 | WP_010580016.1 | -
MTHFC: Methenyltetrahydrofolate cyclohydrolase | H2O + 5,10-Methenyltetrahydrofolate <=> 10-Formyltetrahydrofolate + H+ | cytosol | 3.5.4.9 | WP_010579697.1 or WP_010580016.1 | -
GCALDD: Glycolaldehyde dehydrogenase | Glycolaldehyde + H2O + NAD+ => Glycolate + 2 H+ + NADH | cytosol | 1.2.1.21 | - | -
MTHFD: Methylenetetrahydrofolate dehydrogenase (NADP) | 5,10-Methylenetetrahydrofolate + NADP+ <=> 5,10-Methenyltetrahydrofolate + NADPH | cytosol | 1.5.1.5 | WP_010579697.1 | -
THFAT: Tetrahydrofolate aminomethyltransferase | H2O + 5,10-Methenyltetrahydrofolate => 5-Formyltetrahydrofolate + H+ | cytosol | 2.1.2.10 | WP_010579797.1 | -
FTHFCL: 5 formethyltetrahydrofolate cyclo ligase | 5-Formyltetrahydrofolate + ATP => ADP + 5,10-Methenyltetrahydrofolate + Phosphate | cytosol | 6.3.3.2 | WP_026049518.1 | -
MTHFR2: 5,10-methylenetetrahydrofolate reductase (NADH) | 2 H+ + 5,10-Methylenetetrahydrofolate + NADH => 5-Methyltetrahydrofolate + NAD+ | cytosol | 1.5.1.20 | WP_034993170.1 | -
MTHFR2_1: 5,10-methylenetetrahydrofolate reductase (NADH) | H+ + 5,10-Methylenetetrahydrofolate + NADH => 5-Methyltetrahydrofolate + NAD+ | cytosol | 1.5.1.20 | WP_034993170.1 | -